Terpenoid backbone biosynthesis - Vollenhovia emeryi
KEGG pathway vem00900
Organism: Vollenhovia emeryi (Eukaryotes > Animals > Insects > Hymenoptera)
Projected from a reference pathway through KEGG orthologs, so not all of it need apply to this organism.
Class: Metabolism > Metabolism of terpenoids and polyketides

[C5 isoprenoid biosynthesis, mevalonate pathway (module M00095, complete in this genome)]
(1) Acetyl-CoA <=> Acetoacetyl-CoA. 2 Acetyl-CoA <=> CoA + Acetoacetyl-CoA (R00238, EC 2.3.1.9). Catalysed by acetyl-CoA C-acetyltransferase: Acat1 (105567057), Acat2 (105568796).
(2) Acetoacetyl-CoA + Acetyl-CoA => (S)-3-Hydroxy-3-methylglutaryl-CoA. (S)-3-Hydroxy-3-methylglutaryl-CoA + CoA <=> Acetyl-CoA + H2O + Acetoacetyl-CoA (R01978, EC 2.3.3.10). Catalysed by hydroxymethylglutaryl-CoA synthase: Hmgs (105565801).
(3) (S)-3-Hydroxy-3-methylglutaryl-CoA => (R)-Mevalonate. Reaction R02082. No gene is listed for this step.
(4) (R)-Mevalonate => (R)-5-Phosphomevalonate. ATP + (R)-Mevalonate <=> ADP + (R)-5-Phosphomevalonate (R02245, EC 2.7.1.36). Catalysed by mevalonate kinase: 105570092.
(5) (R)-5-Phosphomevalonate => (R)-5-Diphosphomevalonate. ATP + (R)-5-Phosphomevalonate <=> ADP + (R)-5-Diphosphomevalonate (R03245, EC 2.7.4.2). Catalysed by phosphomevalonate kinase: Pmvk (105564335).
(6) (R)-5-Diphosphomevalonate => Isopentenyl diphosphate. ATP + (R)-5-Diphosphomevalonate <=> ADP + Orthophosphate + Isopentenyl diphosphate + CO2 (R01121, EC 4.1.1.33). Catalysed by diphosphomevalonate decarboxylase: Mvd (105569093).
(7) Isopentenyl diphosphate <=> Dimethylallyl diphosphate (R01123, EC 5.3.3.2). Catalysed by isopentenyl-diphosphate Delta-isomerase: Idi (105569611).

[C10-C20 isoprenoid biosynthesis, non-plant eukaryotes (module M00367, complete in this genome)]
(1) Dimethylallyl diphosphate + Isopentenyl diphosphate => Geranyl diphosphate. Dimethylallyl diphosphate + Isopentenyl diphosphate <=> Diphosphate + Geranyl diphosphate (R01658, EC 2.5.1.1). Catalysed by farnesyl diphosphate synthase: 105556424.
(2) Geranyl diphosphate + Isopentenyl diphosphate => trans,trans-Farnesyl diphosphate. Geranyl diphosphate + Isopentenyl diphosphate <=> Diphosphate + trans,trans-Farnesyl diphosphate (R02003, EC 2.5.1.10). Catalysed by farnesyl diphosphate synthase: 105556424.
(3) trans,trans-Farnesyl diphosphate + Isopentenyl diphosphate => Geranylgeranyl diphosphate. Reaction R02061. No gene is listed for this step.

[Further reactions]
  trans,trans-Farnesyl diphosphate => ditrans,polycis-Polyprenyl diphosphate. trans,trans-Farnesyl diphosphate + n Isopentenyl diphosphate <=> ditrans,polycis-Polyprenyl diphosphate + n Diphosphate (R05556, EC 2.5.1.87). Catalysed by ditrans,polycis-polyprenyl diphosphate synthase: Dhdds (105563051); dehydrodolichyl diphosphate syntase complex subunit NUS1: Tango14 (105556965).
  (2E,6E)-Farnesol <=> 2-trans,6-trans-Farnesal. (2E,6E)-Farnesol + NADP+ <=> 2-trans,6-trans-Farnesal + NADPH + H+ (R03264, EC 1.1.1.216). Catalysed by NADP+-dependent farnesol dehydrogenase: 105561928.
  trans,trans-Farnesyl diphosphate => all-trans-Decaprenyl diphosphate. trans,trans-Farnesyl diphosphate + 7 Isopentenyl diphosphate <=> all-trans-Decaprenyl diphosphate + 7 Diphosphate (R09249, EC 2.5.1.91). Catalysed by decaprenyl-diphosphate synthase subunit 1: qless (105566529).
  trans,trans-Farnesyl diphosphate => S-Farnesyl protein. trans,trans-Farnesyl diphosphate + Protein-cysteine <=> S-Farnesyl protein + Diphosphate (R09844, EC 2.5.1.58). Catalysed by protein farnesyltransferase subunit beta: Fntb (105569045); protein farnesyltransferase/geranylgeranyltransferase type-1 subunit alpha: Fnta (105568003).
  S-Farnesyl protein => Protein C-terminal S-farnesyl-L-cysteine. S-Farnesyl protein + H2O <=> Protein C-terminal S-farnesyl-L-cysteine + Peptide (R09845, EC 3.4.24.84). Catalysed by STE24 endopeptidase: 105569469; intramembrane prenyl-peptidase: Sras (105567947).
  Protein C-terminal S-farnesyl-L-cysteine => Protein C-terminal S-farnesyl-L-cysteine methyl ester. S-Adenosyl-L-methionine + Protein C-terminal S-farnesyl-L-cysteine <=> S-Adenosyl-L-homocysteine + Protein C-terminal S-farnesyl-L-cysteine methyl ester (R04496, EC 2.1.1.100). Catalysed by protein-S-isoprenylcysteine O-methyltransferase: ste14 (105560211).
  Farnesylcysteine => 2-trans,6-trans-Farnesal. Farnesylcysteine + Oxygen + H2O <=> 2-trans,6-trans-Farnesal + L-Cysteine + Hydrogen peroxide (R09562, EC 1.8.3.5, 1.8.3.6). Catalysed by prenylcysteine oxidase / farnesylcysteine lyase: 105560811.

[Modules complete in this genome]
  C10-C20 isoprenoid biosynthesis, non-plant eukaryotes (M00367)
  C5 isoprenoid biosynthesis, mevalonate pathway (M00095)
